MBTPS2
Organism: Homo sapiens

Predicted complexes listed under this subunit:
MBTPS2, NKAIN1, LPAR3 [hu.MAP3]